EMBL GEMs Bacillus subterraneus MITOT1: TCA cycle
Organism: Bacillus subterraneus MITOT1
4 reactions and 5 genes.
The model file names no subsystems; reactions are grouped by the subsystem or pathway that their identifiers have in BiGG, VMH, KEGG or MetaCyc, so a group may be only a fragment of its pathway.

1. 2-oxoglutarate synthase (rev) (OOR3r), EC 1.2.7.3
   2-Oxoglutarate + CoA + H+ + Oxidized ferredoxin → CO2 + Succinyl-CoA + Reduced ferredoxin  (cytosol)
   Genes: WP_044391810.1 and WP_044391812.1

2. Pyruvate carboxylase (PC), EC 6.4.1.1
   ATP + Bicarbonate + Pyruvate → ADP + H+ + Oxaloacetate + Phosphate  (cytosol)
   Genes: WP_044390847.1

3. Pyruvate dehydrogenase (dihydrolipoamide dehydrogenase) reversible (PDHcr), EC 1.8.1.4
   NAD+ + Dihydrolipoamide → H+ + NADH + Lipoamide  (cytosol)
   Genes: WP_044393938.1 or WP_044396571.1

4. Oxoglutarate dehydrogenase (lipoamide) (AKGDa), EC 1.2.4.2
   2-Oxoglutarate + H+ + Lipoamide ⇌ CO2 + S Succinyldihydrolipoamide  (cytosol)

Genes: WP_044391810.1, WP_044391812.1, WP_044390847.1, WP_044393938.1, WP_044396571.1